Faecalibacterium duncaniae JCM 31915
====================================

Carbohydrate-active enzymes of this genome, by CAZy family (locus or protein name [GenBank protein]).
Taxonomy ID: 411483
Lineage: cellular organisms; Bacteria; Bacillati; Bacillota; Clostridia; Eubacteriales; Oscillospiraceae; Faecalibacterium
Glycoside Hydrolases (GH) in 34 proteins; GlycosylTransferases (GT) in 30 proteins; Carbohydrate Esterases (CE) in 4 proteins; Carbohydrate-Binding Modules (CBM) in 6 proteins

GH1
  GXM22_11640 [QIA43655.1]
  GXM22_02405 (AscB) [QIA42029.1]
GH2
  GXM22_05890 [QIA42639.1]
  GXM22_01515 [QIA41867.1]
  GXM22_11560 (UidA) [QIA43639.1]
  GXM22_13695 [QIA44023.1]
  GXM22_10110 [QIA43382.1]
  GXM22_00400 [QIA41670.1]
  GXM22_01270 [QIA41822.1]
GH3
  GXM22_00370 [QIA41664.1]
  GXM22_06785 [QIA42793.1]
GH13
  GXM22_04350 [QIA42362.1]
  GXM22_05400 [QIA42555.1]
  GXM22_14725 [QIA44210.1]
GH23
  GXM22_07185 [QIA42869.1]
GH25
  GXM22_13980 [QIA44074.1]
  GXM22_01055 [QIA41786.1]
GH28
  GXM22_11985 [QIA43717.1]
GH31
  GXM22_05840 [QIA42631.1]
  GXM22_08100 [QIA43029.1]
GH32
  GXM22_14685 [QIA44202.1]
GH36
  GXM22_03505 [QIA42213.1]
  GXM22_05880 [QIA42637.1]
GH77
  GXM22_08300 (MalQ) [QIA43067.1]
  GXM22_14170 (MalQ) [QIA44110.1]
GH94
  GXM22_12640 [QIA43834.1]
GH105
  GXM22_11990 [QIA43718.1]
GH112
  GXM22_04015 (GnpA) [QIA42304.1]
GH172
  GXM22_05830 [QIA44310.1]
GH190
  GXM22_11065 [QIA43544.1]
GHnc
  GXM22_09090 [QIA44356.1]
GT2
  GXM22_02990 [QIA42132.1]
  GXM22_01805 [QIA41921.1]
  GXM22_02690 [QIA42079.1]
  GXM22_00545 [QIA41695.1]
  GXM22_10910 [QIA44385.1]
  GXM22_10845 [QIA43503.1]
  GXM22_13175 [QIA43928.1]
  GXM22_10860 [QIA43506.1]
  GXM22_10865 [QIA43507.1]
  GXM22_10900 [QIA43514.1]
  GXM22_10960 [QIA43524.1]
  GXM22_10850 [QIA43504.1]
GT2+GT2
  GXM22_02985 [QIA42131.1]
  GXM22_13065 [QIA43913.1]
GT4
  GXM22_12050 [QIA43728.1]
  GXM22_06820 [QIA42799.1]
  GXM22_10870 [QIA43508.1]
GT5
  GXM22_01090 [QIA41792.1]
GT14
  GXM22_10905 (fragment) [QIA43515.1]
GT28
  GXM22_01565 (MurG) [QIA41876.1]
GT32
  GXM22_10890 [QIA43512.1]
GT35
  GXM22_03545 [QIA42218.1]
  GXM22_05405 [QIA42556.1]
GT51
  GXM22_11400 [QIA43609.1]
  GXM22_06300 [QIA44319.1]
GT119
  GXM22_03580 [QIA44294.1]
  GXM22_01560 [QIA44271.1]
  GXM22_11430 [QIA43615.1]
GT122
  GXM22_10895 [QIA43513.1]
  GXM22_10855 [QIA43505.1]
CE8
  GXM22_13850 [QIA44050.1]
CE9
  GXM22_00600 (NagA) [QIA41706.1]
  GXM22_04165 [QIA42332.1]
CE15
  GXM22_00465 [QIA41681.1]
CBM13
  GXM22_08255 [QIA43059.1]
  GXM22_13965 [QIA44072.1]
CBM48+GH13
  GXM22_04345 (GlgB) [QIA42361.1]
  GXM22_01025 (PulA) [QIA41780.1]
  GXM22_01075 (GlgB) [QIA41789.1]
CBM50
  GXM22_10775 [QIA43491.1]